Lysine Biosynthesis (SMP0381269)

Organism: Bacteroides ovatus SD CMC 3f
Category: Metabolite Pathway / Metabolic
Propagated by homology from SMP0000794

Summary:
Lysine is biosynthesized from L-aspartic acid. L-Aspartic acid can be incorporated into the cell through various methods: C4 dicarboxylate/orotate:H+ symporter, glutamate/aspartate:H+ symporter GltP, dicarboxylate transporter, C4 dicarboxylate/C4 monocarboxylate transporter DauA, and glutamate/aspartate ABC transporter. L-Aspartic acid is phosphorylated by an ATP-driven aspartate kinase resulting in ADP and L-aspartyl-4-phosphate. L-Aspartyl-4-phosphate is then dehydrogenated through an NADPH-driven aspartate semialdehyde dehydrogenase resulting in a release of phosphate, NADP, and L-aspartic 4-semialdehyde (involved in methionine biosynthesis). L-Aspartic 4-semialdehyde interacts with a pyruvic acid through a 4-hydroxy-tetrahydrodipicolinate synthase resulting in a release of hydrogen ion, water, and (2S,4S)-4-hydroxy-2,3,4,5-tetrahydrodipicolinate. The latter compound is then reduced by an NADPH-driven 4-hydroxy-tetrahydrodipicolinate reductase resulting in a release of water, NADP, and (S)-2,3,4,5-tetrahydrodipicolinate, This compound interacts with succinyl-CoA and water through a tetrahydrodipicolinate succinylase resulting in a release of coenzyme A and N-succinyl-2-amino-6-ketopimelate. This compound interacts with L-glutamic acid through an N-succinyldiaminopimelate aminotransferase resulting in oxoglutaric acid and N-succinyl-L,L-2,6-diaminopimelate. The latter compound is then desuccinylated by reacting with water through an N-succinyl-L-diaminopimelate desuccinylase resulting in a succinic acid and L,L-diaminopimelate. This compound is then isomerized through a diaminopimelate epimerase resulting in a meso-diaminopimelate (involved in peptidoglycan biosynthesis I). This compound is then decarboxylated by a diaminopimelate decarboxylase resulting in a release of carbon dioxide and L-lysine. L-Lysine is then incorporated into the lysine degradation pathway. Lysine also regulates its own biosynthesis by repressing dihydrodipicolinate synthase and also by repressing lysine-sensitive aspartokinase 3. Diaminopielate is a precursor for lysine as well as other cell wall components. Synthesis of lysine starts by converting L-aspartic acid (L-aspartate) to L-Aspartyl-4-phosphate by aspartate kinase. L-Aspartyl-4-phosphate transforms to form L-aspartic 4-semialdehyde (L-aspartate semialdehyde) by aspartate semialdehyde dehydrogenase with NADPH. L-aspartic 4-semialdehyde can start the metabolic pathway of synthesis of methionine as well as synthesis of threonine. Aspartate kinase can be regulated by its end product: L-Lysine.

Compounds and other labels in the diagram:
(2S,4S)-4-hydroxy-2,3,4,5-tetrahydrodipicolinate; (S)-2,3,4,5-tetrahydrodipicolinate; Adenosine diphosphate; Adenosine triphosphate; Carbon dioxide; Coenzyme A; Hydrogen Ion; L,L-diaminopimelate; L-aspartic 4-semialdehyde; L-Aspartic acid; L-Aspartyl-4-phosphate; L-Glutamic acid; L-Lysine; meso-diaminopimelate; N-Succinyl-2-amino-6-ketopimelate; N-Succinyl-L,L-2,6-diaminopimelate; NADP; NADPH; Oxoglutaric acid; Phosphate; Pyruvic acid; Succinic acid; Succinyl-CoA; Water